Lysine biosynthesis in Denitrificimonas caeni CE14

Genome GCF_027498055.1 (Gammaproteobacteria); 9 of 12 orthologous groups present.

- MetL1, Aspartate kinase (COG0527; EC 2.7.2.4): O6P33_RS02405 (WP_269818657.1, 482 aa), O6P33_RS10555 (WP_269817739.1, 413 aa)
  L-aspartate + ATP = 4-phospho-L-aspartate + ADP
- Asd, Aspartate-semialdehyde dehydrogenase (COG0136; EC 1.2.1.11): O6P33_RS09100 (WP_269817471.1, 370 aa)
  L-aspartate 4-semialdehyde + phosphate + NADP(+) = 4-phospho-L-aspartate + NADPH + H(+)
- DapA, 4-hydroxy-tetrahydrodipicolinate synthase (COG0329; EC 4.3.3.7): O6P33_RS07045 (WP_269817089.1, 292 aa)
  L-aspartate 4-semialdehyde + pyruvate = (2S,4S)-4-hydroxy-2,3,4,5-tetrahydrodipicolinate + H2O + H(+)
- DapB, 4-hydroxy-tetrahydrodipicolinate reductase (COG0289; EC 1.17.1.8): O6P33_RS12475 (WP_269818092.1, 267 aa)
  (1) (S)-2,3,4,5-tetrahydrodipicolinate + NAD(+) + H2O = (2S,4S)-4-hydroxy-2,3,4,5-tetrahydrodipicolinate + NADH + H(+). (2) (S)-2,3,4,5-tetrahydrodipicolinate + NADP(+) + H2O = (2S,4S)-4-hydroxy-2,3,4,5-tetrahydrodipicolinate + NADPH + H(+)
- DapD, Tetrahydrodipicolinate N-succinyltransferase (COG2171; EC 2.3.1.117): O6P33_RS05660 (WP_269819233.1, 329 aa)
  (S)-2,3,4,5-tetrahydrodipicolinate + succinyl-CoA + H2O = (S)-2-succinylamino-6-oxoheptanedioate + CoA
- DapF, Diaminopimelate epimerase (COG0253; EC 5.1.1.7): O6P33_RS00125 (WP_269818238.1, 277 aa)
  (2S,6S)-2,6-diaminopimelate = meso-2,6-diaminopimelate
- LysA, Diaminopimelate decarboxylase (COG0019; EC 4.1.1.20): O6P33_RS00130 (WP_269818239.1, 416 aa), O6P33_RS03820 (WP_269818923.1, 387 aa), O6P33_RS07745 (WP_269817215.1, 365 aa)
  meso-2,6-diaminopimelate + H(+) = L-lysine + CO2
- LysX, LysW-2-aminoadipate ligase (COG0189; EC 6.3.2.43): O6P33_RS01345 (WP_269818463.1, 318 aa), O6P33_RS10065 (WP_269817649.1, 327 aa)
  [amino-group carrier protein]-C-terminal-L-glutamate + L-2-aminoadipate + ATP = [amino-group carrier protein]-C-terminal-N-(1,4-dicarboxybutan-1-yl)-L-glutamine + ADP + phosphate + H(+)
- Saccharopine reductase, EC 1.5.1.10 (COG1748): O6P33_RS07740 (WP_269817214.1, 413 aa)
Not found in this genome: AbgB (COG1473), ARO8 (COG1167), Lys2b (COG3320)
